E2f1
Organism: Mus musculus (translated from human by orthology)
Evidence: text mining, prediction, high-throughput screens or automatic expansion of pathway diagrams; not curated as such by hand
Identifier: Q61501
Protein name: Transcription factor E2F1

Text-mined or predicted regulation:
Cip2a (Protein CIP2A) acts on E2f1 [Sparser; PMID 23306062]
Insr (Insulin receptor) acts on E2f1 [Sparser; PMID 28812991]
Mapk14 (Mitogen-activated protein kinase 14) acts on E2f1 [NetworKIN; PMID 17570479]
Nr2c2 (Nuclear receptor subfamily 2 group C member 2) acts on E2f1 [Sparser; PMID 26724859]
Prkca acts on E2f1 [NetworKIN; PMID 17570479]
Prkdc (DNA-dependent protein kinase catalytic subunit) acts on E2f1 [NetworKIN; PMID 17570479]
Rps6ka3 (Ribosomal protein S6 kinase alpha-3) acts on E2f1 [NetworKIN; PMID 17570479]
E2f5 (Transcription factor E2F5) induces transcription of E2f1 [GEREDB; PMID 18385796]
Gli2 (Transcription activator GLI2) induces transcription of E2f1 [TFactS, DoRothEA confidence D; PMID 14691458]
Lef1 (Lymphoid enhancer-binding factor 1) induces transcription of E2f1 [TFactS, DoRothEA confidence D; PMID 17980157]
Myod1 (Myoblast determination protein 1) induces transcription of E2f1 [GEREDB; PMID 11570822]
Nkx2-5 (Homeobox protein Nkx-2.5) represses transcription of E2f1 [GEREDB; PMID 19148830]
Smad7 (SMAD family member 7) represses transcription of E2f1 [GEREDB; PMID 15023526]
Thrb (Thyroid hormone receptor beta) induces transcription of E2f1 [TFactS, DoRothEA confidence D; PMID 12511608]
Transcription factors without a cited paper, each regulates transcription of E2f1: Ctcf, Egr1, Ets1, Gata2, Hnf4a, Spi1, Stat1, Tfap2c [PAZAR, DoRothEA confidence D]; Sp3 [FANTOM4, DoRothEA confidence D]
Phosphorylation at Ser332 by Nr2c2 [Sparser; PMID 26724859]; Map3k7 [Sparser; PMID 26724859]; Gsk3b [KEA; PMID 17570479]; Cdk7 [PhosphoNetworks]
Phosphorylation at Ser375 by Cdk2 [REACH, Sparser; PMID 16213134, 25101673]